Chromatin organisation > chromatin structure > DNA wrapping
Triticum dicoccoides, MapMan bin assignment (PLAZA 5.0)

Identifier: 12.1.1
Parent bin: Chromatin organisation > chromatin structure
Child terms with annotated genes: Chromatin organisation > chromatin structure > DNA wrapping > histone (H2A) (86); Chromatin organisation > chromatin structure > DNA wrapping > histone (H2B) (76); Chromatin organisation > chromatin structure > DNA wrapping > histone (H3) (67); Chromatin organisation > chromatin structure > DNA wrapping > histone (H4) (94)

Chromatin organisation > chromatin structure > DNA wrapping > histone (H2A) (86):
TRIDC6AG002570, TRIDC6AG004200, LOC119331006, TRIDC5BG069050, TRIDC2AG009840, TRIDC7BG007380, TRIDC6BG011250, LOC119290791, TRIDC6AG015530, LOC119312397, TRIDC7BG064570, TRIDC7AG017970, TRIDC6BG011080, TRIDC5BG069020, LOC119354246, TRIDC7AG060870, LOC119310401, TRIDC1AG004440, TRIDC3AG075640, TRIDC6AG007750, TRIDC1BG057730, TRIDC6BG005910, TRIDC7BG053890, TRIDC6BG006000, LOC119339153,
LOC119306554, TRIDC5AG066710, LOC119285305, TRIDC6BG007420, TRIDC4BG036670, TRIDC6BG011110, LOC119319471, TRIDC5BG069420, TRIDC5BG068780, TRIDC3BG087010, TRIDC2AG028480, LOC119325889, TRIDC3AG075680, TRIDC3AG075610, TRIDC4BG008270, TRIDC6AG005110, LOC119324300, LOC119298198, TRIDC5AG038550, TRIDC4AG013670, TRIDC6BG005870, LOC119324725, TRIDC6AG004250, TRIDC6BG005930, LOC119266710,
LOC119307913, TRIDC4AG013690, LOC119363405, TRIDC7AG074320, TRIDC1BG005710, TRIDC3BG087050, TRIDC7BG064590, TRIDC4AG040960, TRIDC2BG081820, TRIDC5BG040610, TRIDC3BG086980, TRIDC7AG074310, TRIDC6BG005960, TRIDC6AG004240, TRIDC6AG015560, LOC119331139, TRIDC6BG005990, LOC119303718, TRIDC6AG004160, TRIDC1BG019880, LOC119300329, TRIDC4BG047920, TRIDC1AG004430, TRIDC7AG070160, LOC119298230,
TRIDC3AG012500, TRIDC7BG053940, TRIDC6AG004190, TRIDC6AG059010, TRIDC6BG005940, LOC119325901, LOC119320376, LOC119331525, TRIDC1BG005730, TRIDC7BG053950, LOC119312176

Chromatin organisation > chromatin structure > DNA wrapping > histone (H2B) (76):
- LOC119282498 (histone H2B.11)
- TRIDC6BG005950
- TRIDC1AG057120
- TRIDC7BG062420
- TRIDC5AG007990
- TRIDC3AG010700
- TRIDC4AG004180
- TRIDC3BG058090
- TRIDC1AG028900
- TRIDC6BG016350
- TRIDC1AG054090
- LOC119349487 (histone H2B.2-like)
- TRIDC1BG032160
- TRIDC3AG009020
- TRIDC1AG034510
- TRIDC3BG057990
- TRIDC6BG011380
- TRIDC7BG062470
- TRIDC3AG051430
- LOC119319533 (histone H2B.3-like)
- TRIDC7BG062410
- TRIDC6AG004830
- LOC119349314 (histone H2B.2-like)
- TRIDC5BG060270
- TRIDC7BG062480
- TRIDC6BG060490
- TRIDC1BG061950
- LOC119269527 (histone H2B.5-like)
- TRIDC6BG011010
- TRIDC3BG014550
- TRIDC7BG062460
- TRIDC6AG004230
- TRIDC1BG048390
- TRIDC3BG015890
- TRIDC1BG061960
- TRIDC1AG034580
- LOC119288980 (histone H2B.2-like)
- TRIDC3BG058000
- LOC119349075 (histone H2B.2-like)
- TRIDC4AG004210
- LOC119314876 (histone H2B.4-like)
- TRIDC7AG068470
- TRIDC5BG010640
- TRIDC5BG010610
- LOC119298803 (histone H2B.1-like)
- TRIDC1AG054070
- TRIDC4AG013640
- TRIDC7AG068460
- TRIDC1BG040210
- TRIDC6AG007720
- TRIDC4BG036700
- LOC119307439 (histone H2B.2-like)
- TRIDC1BG040270
- TRIDC4BG008500
- TRIDC2BG048130
- TRIDC5AG056220
- TRIDC6AG004180
- TRIDC7AG069760
- TRIDC6BG016370
- TRIDC1BG061880
- TRIDC1BG060840
- TRIDC3AG012510
- TRIDC1BG061920
- TRIDC6AG010900
- TRIDC6AG051790
- TRIDC7AG068490
- TRIDC7BG062490
- LOC119319470 (histone H2B.2-like)
- TRIDC7BG062350
- TRIDC2AG045500
- TRIDC6BG006880
- TRIDC4BG047510
- TRIDC4AG040700
- TRIDC3AG051450
- TRIDC6BG005980
- TRIDC3BG012480

Chromatin organisation > chromatin structure > DNA wrapping > histone (H3) (67):
TRIDC6AG007730, TRIDC6BG011090, TRIDC7AG014050, TRIDC4AG007930, TRIDC6BG011060, TRIDC7BG002880, TRIDC2AG043380, TRIDC1AG052970, LOC119340943, TRIDC1AG053010, TRIDC7BG002770, TRIDC5AG051300, TRIDC7AG017140, TRIDC1AG053190, TRIDC6BG027520, TRIDC1BG060520, TRIDC7AG014030, TRIDC7AG013970, TRIDC1BG060550, TRIDC6AG004590, TRIDC7BG006410, LOC119279085, TRIDC6BG011370, TRIDC1AG052990, TRIDC7BG054740,
TRIDC7BG002430, TRIDC2AG054590, TRIDC7BG008940, TRIDC7AG011950, TRIDC1BG046380, TRIDC6BG011020, TRIDC6AG021830, TRIDC7AG019430, TRIDC1BG060910, TRIDC4BG043150, TRIDC1AG040770, TRIDC1AG034560, TRIDC7AG012030, TRIDC1BG060900, TRIDC2BG049310, TRIDC7BG009250, TRIDC1BG046390, TRIDC1BG060880, TRIDC1BG060610, TRIDC4AG056750, TRIDC1AG039090, TRIDC5AG070380, TRIDC5BG070530, TRIDC4BG047520, TRIDC7BG002690,
TRIDC3AG039620, TRIDC3BG044760, TRIDC1BG060860, LOC119298675, TRIDC1BG040220, TRIDC4AG056730, TRIDC2BG024140, TRIDC6AG007970, TRIDC7AG061550, TRIDC4AG004170, TRIDC2BG046170, TRIDC5BG032210, TRIDC7BG002700, TRIDC7AG011970, TRIDC3AG017980, TRIDC1BG060460, TRIDC7AG012110

Chromatin organisation > chromatin structure > DNA wrapping > histone (H4) (94):
TRIDC6AG007370 TRIDC2AG060070 TRIDC5BG048940 TRIDC1BG061130 TRIDC2AG060280 TRIDC5AG051650 TRIDC1AG043900 TRIDC1AG043470 TRIDC5AG044810 TRIDC2AG066530 TRIDC3AG051010 TRIDC1BG049320 TRIDC6AG007740 TRIDC6BG010620 TRIDC6BG011320 TRIDC2AG060300 TRIDC6AG007710 TRIDC6BG010670 TRIDC1BG060500 TRIDC2AG056860 TRIDC6AG007320 TRIDC1AG042950 TRIDC6BG009490 TRIDC5BG055020 TRIDC6BG010560
TRIDC2BG071640 TRIDC2BG071650 TRIDC6BG009750 TRIDC1AG042960 TRIDC5BG055110 TRIDC5BG036690 TRIDC1AG053000 TRIDC4BG039730 LOC119324142 TRIDC6BG064410 TRIDC7BG053610 TRIDC1BG036020 TRIDC2BG063770 TRIDC6BG011030 TRIDC1AG030520 TRIDC1AG043880 TRIDC1AG052980 TRIDC3BG023980 TRIDC1AG043490 TRIDC5BG055990 TRIDC1AG011210 TRIDC6AG007940 TRIDC2BG063720 TRIDC6AG007910 TRIDC1BG060510
LOC119334426 TRIDC2BG059800 TRIDC2AG060050 TRIDC1AG039100 TRIDC5BG055010 TRIDC3AG017990 TRIDC1BG060870 TRIDC6BG011100 TRIDC4BG058830 TRIDC6BG011000 TRIDC6BG011280 TRIDC1BG049330 TRIDC1BG049720 TRIDC2BG063730 TRIDC6AG007350 TRIDC5AG034910 TRIDC1BG048780 TRIDC1BG013960 TRIDC6AG009440 TRIDC6BG010540 TRIDC5BG054990 TRIDC6BG011070 TRIDC3BG056280 TRIDC1BG036770 TRIDC4BG058840
LOC119338867 TRIDC2BG063530 TRIDC5AG050880 TRIDC1BG060560 TRIDC6AG007380 TRIDC6BG046980 TRIDC4AG010850 LOC119323930 TRIDC6AG006900 TRIDC6AG007340 TRIDC1BG060530 TRIDC5AG050760 TRIDC7AG022270 TRIDC6BG010530 TRIDC1AG043480 TRIDC3AG050040 TRIDC1BG049340 TRIDC1BG049350 TRIDC5AG050770
